# Polyketide sugar unit biosynthesis - Cellulomonas wangsupingiae
KEGG pathway cwn00523
Organism: Cellulomonas wangsupingiae (Prokaryotes > Bacteria > Actinomycetota > Cellulomonas)
Derived from the reference map by orthology, which does not show that the pathway is active here.
Class: Metabolism > Metabolism of terpenoids and polyketides

## dTDP-L-Rha biosynthesis, Glc-1P => dTDP-L-Rha (module M00793, complete in this genome)
Step 1: D-Glucose 1-phosphate => dTDP-glucose. dTTP + D-Glucose 1-phosphate <=> Diphosphate + dTDP-glucose (R02328, EC 2.7.7.24). Catalysed by glucose-1-phosphate thymidylyltransferase: rfbA (NP075_12255).
Step 2: dTDP-glucose => dTDP-4-oxo-6-deoxy-D-glucose. dTDP-glucose <=> dTDP-4-oxo-6-deoxy-D-glucose + H2O (R06513, EC 4.2.1.46). Catalysed by dTDP-glucose 4,6-dehydratase: rfbB (NP075_12460).
Step 3: dTDP-4-oxo-6-deoxy-D-glucose <=> dTDP-4-dehydro-beta-L-rhamnose (R06514, EC 5.1.3.13). Catalysed by dTDP-4-dehydrorhamnose 3,5-epimerase: NP075_12285.
Step 4: dTDP-4-dehydro-beta-L-rhamnose => dTDP-L-rhamnose. dTDP-L-rhamnose + NADP+ <=> dTDP-4-dehydro-beta-L-rhamnose + NADPH + H+ (R02777, EC 1.1.1.133). Catalysed by dTDP-4-dehydrorhamnose reductase: rfbD (NP075_12280).

## Further reactions
- dTDP-6-deoxy-beta-L-talose <=> dTDP-L-rhamnose (R10279, EC 5.1.3.25). Catalysed by dTDP-L-rhamnose 4-epimerase: NP075_12325.

## Modules complete in this genome
- dTDP-L-Rha biosynthesis, Glc-1P => dTDP-L-Rha (M00793)
